Exchange and demand reactions in Sphingomonas dokdonensis DSM 21029
Subsystem of EMBL GEMs Sphingomonas dokdonensis DSM 21029, a genome-scale metabolic model of Sphingomonas dokdonensis DSM 21029. It holds 141 reactions.

Boundary reactions, extracellular space, both ways: D-Glucose; H2O; H+; 2-Phosphoglycolate; L-Leucine; 3-Methylbutanoic acid; 4-Hydroxybenzoate; Chloride; Dextrin; L-Arabinose; Acetaldehyde; Acetate; Choline; Phosphate; Adenosine; Ammonium; 2-Oxoglutarate; L-Malate; D-Alanyl-D-alanine; L-Asparagine; L-Cysteine; D-Alanine; L-Arginine; D Arabinose; Fe3+; L-Lysine; Ornithine; L-Aspartate; Arsenite; Arsenate; Potassium; L-Proline; Cellobiose; Methanol; Butanesulfonate; Butyrate (n-C4:0); Benzyl alcohol; Benzoate; Calcium; Choline sulfate; Citrate; Magnesium; Mn2+; Co2+; Zinc; Succinate; Formate; Oxalate; CO2; Coniferol; P-Cresol; Cu2+; Cu+; O2; L-Glutamate; Cytidine; Deoxyadenosine; Decanoate (n-C10:0); Deoxycytidine; Deoxyuridine; D-Galacturonate; Ethanolamine; Ethanesulfonate; Ethanol; H2; Fe2+; Enterochelin; Fe-enterobactin; Folate; D-Fructose; L-Fucose; Fumarate; Sn-Glycero-3-phosphoethanolamine; D-Galactose; D-Galactonate; Reduced glutathione; D-Gluconate; D-Glucuronate; Beta-1,3/1,4-glucan (Barley, n=6, Glc beta1->3,4 Glc); Beta-1,3/1,4-glucan (Barley, n=4, Glc beta1->3,4 Glc); D-Glutamate; Glycerol 3-phosphate; Glycine betaine; Glycolate; Glycerol; Oxidized glutathione; Hydrogen peroxide; Guanine; Hydrogen sulfide; 3-hydroxycinnamic acid; Hexanesulfonate; 4-Hydroxyphenylacetate; Taurine; Isobutyrate; L-Isoleucine; Isethionic acid; Lactose; L-alanine-D-glutamate; L-alanine-L-glutamate; KDO(2)-lipid (A); L-Lactate; Laminaribiose; D-Malate; Maltoheptaose; D-Mannose; Molybdate; Nitrite; Nitrate; Uridine; Oxaloacetate; Undecaprenyl diphosphate galactose-rhamnose-mannose-abequose-acetyl; Octanoate (n-C8:0); Orotate; Phenylacetic acid; Phthiocerol dimycocerosate A (Mtb); Propionate (n-C3:0); L-Prolinylglycine; Pyruvate; Sulfate; L-Valine; Raffinose; Spermidine; Salmochelin-S4; D-Sorbitol; Shikimate; Sulfur; Sucrose; Sulfoacetate; Thymidine; Toluene; Trehalose; Xanthine; Xylan (12 backbone units, 3 glcur side chain); Xylan (4 backbone units, 1 glcur side chain); Xylan (8 backbone units, 2 glcur side chain).

Boundary reactions, cytosol, leaves the system: P-Cresol; 4-Hydroxy-benzyl alcohol; 5'-deoxyribose; Bis-molybdopterin guanine dinucleotide; Heme O; Siroheme.